Type X secretion system in Klebsiella aerogenes KCTC 2190

Genome GCF_000215745.1 (Gammaproteobacteria); 2 of 6 orthologous groups present.

- LydA, LydA family holin, phage or type X secretion system component (COG6081): EAE_RS10975 (WP_015704339.1, 114 aa)
- ZliS, Type X secretion system component, combines lysozyme-like N-acetylmuramidase GH108 and peptidoglycan hydrolase domains (COG3926): EAE_RS10980 (WP_015368347.1, 177 aa)
Not found in this genome: ChiW (COG6077), ChiX (COG6078), ChiY (COG6079), ChiZ (COG6080)
